Archaella in Methanimicrococcus sp. Es2

Genome GCF_032594435.1 (Euryarchaeota); 3 of 14 orthologous groups present.

- ArlJ, Archaellum membrane component ArlJ/FlaJ (COG1955): MmiEs2_RS03750 (WP_316560092.1, 300 aa)
- ArlH, Archaellum ATP-binding component ArlH/FlaH (COG2874): MmiEs2_RS01885 (WP_316559742.1, 239 aa)
- ArnR, Transcriptional regulator of archaellar expression ArnR (COG4742): MmiEs2_RS03270 (WP_316560004.1, 262 aa), MmiEs2_RS05605 (WP_316558896.1, 270 aa), MmiEs2_RS06655 (WP_316559095.1, 258 aa), MmiEs2_RS06765 (WP_316559114.1, 96 aa), MmiEs2_RS06770 (WP_316559115.1, 162 aa), MmiEs2_RS07040 (WP_316559158.1, 261 aa), MmiEs2_RS07045 (WP_316559159.1, 262 aa)
Not found in this genome: ArlA (COG1681), ArlD (COG3351), ArlC (COG3352), ArlF (COG3353), ArlG (COG3354), AbfR1 (COG3355), ArlK (COG6082), ArlX (COG6090), CheF (COG2469), EarA (COG3373), TbsP (COG6084)
